Organism: Pseudoduganella lutea. Proteins placed by automatic annotation (unreviewed entries).

Sub-pathway: D-ribose 5-phosphate from D-ribulose 5-phosphate (non-oxidative stage)
Step 1 of 1: ribose-5-phosphate isomerase (EC 5.3.1.6). Genes: rpiA (EWM63_19410, A0A4P6L0D4)
  aldehydo-D-ribose 5-phosphate = D-ribulose 5-phosphate [RHEA:14657]

Sub-pathway: D-glyceraldehyde 3-phosphate and beta-D-fructose 6-phosphate from D-ribose 5-phosphate and D-xylulose 5-phosphate (non-oxidative stage)
Step 2 of 3: transaldolase (EC 2.2.1.2). Genes: tal (EWM63_19295, A0A4P6L0U8)
  D-sedoheptulose 7-phosphate + D-glyceraldehyde 3-phosphate = D-erythrose 4-phosphate + beta-D-fructose 6-phosphate [RHEA:17053]

Sub-pathway: D-ribulose 5-phosphate from D-glucose 6-phosphate (oxidative stage)
Step 1 of 3: glucose-6-phosphate dehydrogenase (NADP(+)) (EC 1.1.1.49); glucose-6-phosphate dehydrogenase [NAD(P)(+)] (EC 1.1.1.363). Genes: zwf (EWM63_19310, A0A4P6L0R3), zwf (EWM63_23675, A0A4P6L2V1)
  D-glucose 6-phosphate + NADP(+) = 6-phospho-D-glucono-1,5-lactone + NADPH + H(+) [RHEA:15841]

Pathway: pentose phosphate pathway (carbohydrate degradation) in Pseudoduganella lutea.
